A KEGG organism pathway
Organism: Primulina eburnea (Eukaryotes > Plants > Eudicots > African violet family)
Derived from the reference map by orthology, which does not show that the pathway is active here.

## Genes
  rpoB (34730770): (RefSeq) RNA polymerase beta subunit [K03043; EC 2.7.7.6]
  rpoC1 (34730768): (RefSeq) RNA polymerase beta [K03046; EC 2.7.7.6]
  rpoC2 (34730809): (RefSeq) RNA polymerase beta'' subunit [K03046; EC 2.7.7.6]
  rpoA (34730817): (RefSeq) RNA polymerase alpha subunit [K03040; EC 2.7.7.6]
  140813163: DNA-directed RNA polymerase II subunit RPB2 [K03010; EC 2.7.7.6]
  140838597: DNA-directed RNA polymerase II subunit RPB2-like [K03010; EC 2.7.7.6]
  140812630: DNA-directed RNA polymerase II subunit RPB1-like [K03006; EC 2.7.7.6]
  140813705: DNA-directed RNA polymerase II subunit RPB1-like isoform X1 [K03006; EC 2.7.7.6]
  140810057: DNA-directed RNA polymerases II, IV and V subunit 3-like [K03011]
  140828190: DNA-directed RNA polymerases II, IV and V subunit 3-like [K03011]
  140829333: DNA-directed RNA polymerases II, IV and V subunit 11-like [K03008]
  140835044: DNA-directed RNA polymerases II, IV and V subunit 11 [K03008]
  140822330: DNA-directed RNA polymerases IV and V subunit 4-like isoform X1 [K03012]
  140824388: DNA-directed RNA polymerase II subunit 4 [K03012]
  140824397: DNA-directed RNA polymerase II subunit 4 [K03012]
  140810589: DNA-directed RNA polymerase II subunit RPB7 [K03015]
  140835672: DNA-directed RNA polymerase II subunit RPB7 [K03015]
  140832940: DNA-directed RNA polymerases II, IV and V subunit 9A [K03017]
  140810723: DNA-directed RNA polymerase III subunit 2 isoform X1 [K03021; EC 2.7.7.6]
  140810885: LOW QUALITY PROTEIN: DNA-directed RNA polymerase III subunit 1-like [K03018; EC 2.7.7.6]
  140815730: DNA-directed RNA polymerase III subunit 1-like [K03018; EC 2.7.7.6]
  140818592: uncharacterized protein [K03020]
  140830877: uncharacterized protein [K03020]
  140828949: uncharacterized protein [K03027]
  140807171: uncharacterized protein isoform X1 [K03023]
  140816207: uncharacterized protein isoform X1 [K03023]
  140825499: uncharacterized protein [K03026]
  140828035: uncharacterized protein isoform X1 [K03026]
  140842121: uncharacterized protein [K03026]
  140820875: uncharacterized protein [K14721]
  140822670: uncharacterized protein [K14721]
  140841688: uncharacterized protein isoform X1 [K14721]
  140829850: uncharacterized protein isoform X1 [K03025]
  140834502: probable DNA-directed RNA polymerase III subunit rpc6 isoform X1 [K03025]
  140812153: uncharacterized protein isoform X1 [K03024]
  140830440: uncharacterized protein [K03022]
  140830672: uncharacterized protein isoform X1 [K25304]
  140814720: uncharacterized protein isoform X1 [K03019]
  140815150: uncharacterized protein isoform X1 [K03019]
  140813341: DNA-directed RNA polymerase I subunit 2 [K03002; EC 2.7.7.6]
  140818799: DNA-directed RNA polymerase I subunit 1 isoform X1 [K02999; EC 2.7.7.6]
  140820213: uncharacterized protein [K03000]
  140841179: uncharacterized protein [K03005]
  140818753: DNA-directed RNA polymerase V subunit 5A [K03013]
  140819981: DNA-directed RNA polymerases II and IV subunit 5A [K03013]
  140827170: DNA-directed RNA polymerase V subunit 5A-like [K03013]
  140805223: DNA-directed RNA polymerases II, IV and V subunit 6A-like [K03014]
  140808085: DNA-directed RNA polymerases II and V subunit 6B-like [K03014]
  140819030: DNA-directed RNA polymerases II, IV and V subunit 6A-like isoform X1 [K03014]
  140812269: DNA-directed RNA polymerases II and V subunit 8A-like isoform X1 [K03016]
  140823371: DNA-directed RNA polymerases II, IV and V subunit 8B-like [K03016]
  140836951: DNA-directed RNA polymerases II and V subunit 8A-like isoform X1 [K03016]
  140839964: DNA-directed RNA polymerases II, IV and V subunit 8B-like [K03016]
  140841410: DNA-directed RNA polymerases II, IV and V subunit 8B-like [K03016]
  140821858: DNA-directed RNA polymerases II, IV and V subunit 12 [K03009]
  140836582: DNA-directed RNA polymerases II, IV and V subunit 12 [K03009]
  140807301: DNA-directed RNA polymerases II, IV and V subunit 10 [K03007]
  140816189: DNA-directed RNA polymerases II, IV and V subunit 10 [K03007]
  140813720: DNA-directed RNA polymerase IV subunit 1 isoform X1 [K16250; EC 2.7.7.6]
  140808821: DNA-directed RNA polymerase V subunit 1 [K16251; EC 2.7.7.6]
  140815013: DNA-directed RNA polymerases IV and V subunit 2-like [K16252; EC 2.7.7.6]
  140812894: DNA-directed RNA polymerase V subunit 7-like isoform X1 [K16253]
  140832983: DNA-directed RNA polymerase V subunit 7-like isoform X1 [K16253]

The pathway described above: RNA polymerase - Primulina eburnea
KEGG pathway pebu03020
Class: Genetic Information Processing > Transcription
